A KEGG organism pathway
Organism: Pseudomonas taetrolens (Prokaryotes > Bacteria > other Gammaproteobacteria > Pseudomonas)
Projected from a reference pathway through KEGG orthologs, so not all of it need apply to this organism.

## Reaction sequence 1
Step 1: Choline => Betaine aldehyde. Choline + Acceptor <=> Betaine aldehyde + Reduced acceptor (R01025, EC 1.1.99.1). Catalysed by choline dehydrogenase: betA_1 (NCTC10697_00361).
Step 2: Betaine aldehyde => Betaine. Betaine aldehyde + NAD+ + H2O <=> Betaine + NADH + 2 H+ (R02565, EC 1.2.1.8). Catalysed by betaine-aldehyde dehydrogenase: betB (NCTC10697_00362). Alternatively: Betaine aldehyde + NADP+ + H2O <=> Betaine + NADPH + 2 H+ (R02566, EC 1.2.1.8). Catalysed by betaine-aldehyde dehydrogenase: betB.

## Reaction sequence 2 (genes listed for only part of it)
Step 1: Tetrahydrofolate <=> 5,10-Methylenetetrahydrofolate. 5,10-Methylenetetrahydrofolate + Glycine + H2O <=> Tetrahydrofolate + L-Serine (R00945, EC 2.1.2.1). Catalysed by glycine hydroxymethyltransferase: glyA2 (NCTC10697_00395), glyA (NCTC10697_00729).
Step 2: 5,10-Methylenetetrahydrofolate <=> 5,10-Methenyltetrahydrofolate. 5,10-Methylenetetrahydrofolate + NADP+ <=> 5,10-Methenyltetrahydrofolate + NADPH (R01220, EC 1.5.1.5). Catalysed by methylenetetrahydrofolate dehydrogenase (NADP+) / methenyltetrahydrofolate cyclohydrolase: folD (NCTC10697_03179).
Step 3: 5,10-Methenyltetrahydrofolate <=> 10-Formyltetrahydrofolate. 5,10-Methenyltetrahydrofolate + H2O <=> 10-Formyltetrahydrofolate + H+ (R01655, EC 3.5.4.9). Catalysed by methylenetetrahydrofolate dehydrogenase (NADP+) / methenyltetrahydrofolate cyclohydrolase: folD.
Step 4: 10-Formyltetrahydrofolate <=> Tetrahydrofolate. Reaction R00943. No gene is listed for this step.

## Reaction sequence 3 (genes listed for only part of it)
Step 1: L-Methionine => S-Adenosyl-L-methionine. Orthophosphate + Diphosphate + S-Adenosyl-L-methionine <=> ATP + L-Methionine + H2O (R00177, EC 2.5.1.6). Catalysed by S-adenosylmethionine synthetase: metK (NCTC10697_00343).
Step 2: S-Adenosyl-L-methionine => S-Adenosyl-L-homocysteine. Reaction R04858. No gene is listed for this step.
Step 3: S-Adenosyl-L-homocysteine => L-Homocysteine. S-Adenosyl-L-homocysteine + H2O <=> Adenosine + L-Homocysteine (R00192, EC 3.13.2.1). Catalysed by adenosylhomocysteinase: ahcY (NCTC10697_00323).
Step 4: L-Serine + L-Homocysteine => L-Cystathionine. Reaction R01290. No gene is listed for this step.

## Further reactions
  5-Methyltetrahydrofolate <=> Tetrahydrofolate. 5-Methyltetrahydrofolate + L-Homocysteine <=> Tetrahydrofolate + L-Methionine (R00946, EC 2.1.1.13). Catalysed by 5-methyltetrahydrofolate--homocysteine methyltransferase: metH (NCTC10697_02109).
  Tetrahydrofolate <=> 5,10-Methylenetetrahydrofolate. [Protein]-S8-aminomethyldihydrolipoyllysine + Tetrahydrofolate <=> Dihydrolipoylprotein + 5,10-Methylenetetrahydrofolate + Ammonia (R04125, EC 2.1.2.10). Catalysed by glycine cleavage system T protein (aminomethyltransferase): gcvT_1 (NCTC10697_03391), gcvT_2 (NCTC10697_04332).
  5,10-Methylenetetrahydrofolate <=> Dihydrofolate. dUMP + 5,10-Methylenetetrahydrofolate <=> Dihydrofolate + dTMP (R02101, EC 2.1.1.45). Catalysed by thymidylate synthase: thyA (NCTC10697_00245).
  Dihydrofolate <=> Tetrahydrofolate. Tetrahydrofolate + NAD+ <=> Dihydrofolate + NADH + H+ (R00936, EC 1.5.1.3). Catalysed by dihydrofolate reductase: folA (NCTC10697_00257); dihydromonapterin reductase / dihydrofolate reductase: folM (NCTC10697_03606).
  Dihydrofolate <=> Tetrahydrofolate. Tetrahydrofolate + NADP+ <=> Dihydrofolate + NADPH + H+ (R00939, EC 1.5.1.3). Catalysed by dihydrofolate reductase: folA; dihydromonapterin reductase / dihydrofolate reductase: folM.
  5,10-Methylenetetrahydrofolate => 5-Methyltetrahydrofolate. 5-Methyltetrahydrofolate + NAD+ <=> 5,10-Methylenetetrahydrofolate + NADH + H+ (R07168, EC 1.5.1.54). Catalysed by methylenetetrahydrofolate reductase (NADH): metF (NCTC10697_00324).
  5,10-Methenyltetrahydrofolate => Folinic acid. Folinic acid <=> 5,10-Methenyltetrahydrofolate + H2O (R02300, EC 2.1.2.10). Catalysed by glycine cleavage system T protein (aminomethyltransferase): gcvT_1, gcvT_2.
  Folinic acid => 5,10-Methenyltetrahydrofolate. ATP + Folinic acid + H+ <=> ADP + Orthophosphate + 5,10-Methenyltetrahydrofolate (R02301, EC 6.3.3.2). Catalysed by 5-formyltetrahydrofolate cyclo-ligase: NCTC10697_04342.
  5,10-Methenyltetrahydrofolate => Tetrahydrofolate. 5'-Phosphoribosylglycinamide + 5,10-Methenyltetrahydrofolate + H2O <=> 5'-Phosphoribosyl-N-formylglycinamide + Tetrahydrofolate (R04326, EC 2.1.2.2). Catalysed by phosphoribosylglycinamide formyltransferase 1: purN (NCTC10697_01142).
  10-Formyltetrahydrofolate => Tetrahydrofolate. 10-Formyltetrahydrofolate + H2O <=> Formate + Tetrahydrofolate (R00944, EC 3.5.1.10). Catalysed by formyltetrahydrofolate deformylase: purU2 (NCTC10697_00400), purU (NCTC10697_03233).
  10-Formyltetrahydrofolate <=> Tetrahydrofolate. 10-Formyltetrahydrofolate + 5'-Phosphoribosylglycinamide <=> Tetrahydrofolate + 5'-Phosphoribosyl-N-formylglycinamide (R04325, EC 2.1.2.2). Catalysed by phosphoribosylglycinamide formyltransferase 1: purN.
  10-Formyltetrahydrofolate <=> Tetrahydrofolate. 10-Formyltetrahydrofolate + 1-(5'-Phosphoribosyl)-5-amino-4-imidazolecarboxamide <=> Tetrahydrofolate + 1-(5'-Phosphoribosyl)-5-formamido-4-imidazolecarboxamide (R04560, EC 2.1.2.3). Catalysed by phosphoribosylaminoimidazolecarboxamide formyltransferase / IMP cyclohydrolase: purH (NCTC10697_03985).
  Folate => Tetrahydrofolate. Tetrahydrofolate + 2 NAD+ <=> Folate + 2 NADH + 2 H+ (R00937, EC 1.5.1.3). Catalysed by dihydrofolate reductase: folA.
  Folate => Tetrahydrofolate. Tetrahydrofolate + 2 NADP+ <=> Folate + 2 NADPH + 2 H+ (R00940, EC 1.5.1.3). Catalysed by dihydrofolate reductase: folA.
  Folate <=> Dihydrofolate. Dihydrofolate + NAD+ <=> Folate + NADH + H+ (R02235, EC 1.5.1.3). Catalysed by dihydrofolate reductase: folA.
  Folate <=> Dihydrofolate. Dihydrofolate + NADP+ <=> Folate + NADPH + H+ (R02236, EC 1.5.1.3). Catalysed by dihydrofolate reductase: folA.

## Other genes on the map
  gcvP1 (NCTC10697_03389): glycine dehydrogenase [K00281; EC 1.4.4.2]
  lpdG (NCTC10697_01477): dihydrolipoyl dehydrogenase [K00382; EC 1.8.1.4]
  lpdV (NCTC10697_02847): dihydrolipoyl dehydrogenase [K00382; EC 1.8.1.4]
  gcvH_1 (NCTC10697_03388): glycine cleavage system H protein [K02437]
  gcvH (NCTC10697_04331): glycine cleavage system protein H [K02437]

This pathway is One carbon pool by folate - Pseudomonas taetrolens.
KEGG pathway ptae00670
Class: Metabolism > Metabolism of cofactors and vitamins

## Modules complete in this genome
  Betaine biosynthesis, choline => betaine (M00555)
  Glycine cleavage system (M00621)
